Chemical carcinogenesis - receptor activation - Rhinolophus ferrumequinum (greater horseshoe bat)
KEGG pathway rfq05207
Organism: Rhinolophus ferrumequinum (greater horseshoe bat) (Eukaryotes > Animals > Mammals > Chiroptera)
The steps and any description are KEGG's general ones. This genome's genes are matched to them by orthology.
Class: Human Diseases > Cancer: overview

Interactions and regulation (reference wiring, genes placed by orthology)
Nicotine activates 117018979 [CHRNA7], CHRNA4/CHRNB2, CHRNA3/CHRNB4 and CHRNA3/CHRNB2.
CHRNA4/CHRNB2 activates JAK2.
JAK2 activates STAT3.
STAT3 induces expression of IKBKE and CCND1.
117018979 [CHRNA7] activates ARRB2/ARRB1 and JAK2.
ARRB2/ARRB1 activates SRC.
SRC activates RAF1.
RAF1 activates RB1.
RB1 has lost its interaction with E2F1.
E2F1 induces expression of BIRC5, XIAP/117029051 [XIAP], CDC6 and CDC25A.
4-(N-Nitrosomethylamino)-1-(3-pyridyl)-1-butanone activates 117018979 [CHRNA7], CHRNA4/CHRNB2, CHRNA3/CHRNB4 and CHRNA3/CHRNB2.
N'-Nitrosonornicotine activates 117018979 [CHRNA7], CHRNA4/CHRNB2, CHRNA3/CHRNB4 and CHRNA3/CHRNB2.
Calcium cation activates PIK3CD group (PIK3CD, PIK3CA, PIK3CB, PIK3R1, PIK3R3, PIK3R2) and HRAS group (HRAS, KRAS, NRAS, 117013636 [HRAS]).
PIK3CD group activates Phosphatidylinositol-3,4,5-trisphosphate.
Phosphatidylinositol-3,4,5-trisphosphate activates AKT3/AKT1/AKT2.
AKT3/AKT1/AKT2 activates MTOR, NFKB1/RELA and BIRC5.
HRAS group activates RAF1.
RAF1 activates MAP2K1/MAP2K2 by phosphorylation.
MAP2K1/MAP2K2 activates MAPK1 by phosphorylation.
MAPK1 activates FOS, JUN, MYC and BCL2.
Serotonin indirectly activates PRKCA/PRKCB/PRKCG.
PRKCA/PRKCB/PRKCG activates RAF1.
Bombesin indirectly activates PRKCA/PRKCB/PRKCG.
L-Adrenaline activates ADRB1/ADRB2/ADRB3.
ADRB1/ADRB2/ADRB3 activates GNAS/117015708 [GNAS] and GNAI1/GNAI3/GNAI2.
GNAI1/GNAI3/GNAI2 activates PIK3CD group.
AKT3/AKT1/AKT2 inhibits BAD by phosphorylation.
GNAS/117015708 [GNAS] activates ADCY1 group (ADCY1, ADCY2, ADCY3, ADCY4, ADCY5, ADCY6, ADCY7, ADCY8, ADCY9).
ADCY1 group activates 3',5'-Cyclic AMP.
3',5'-Cyclic AMP activates PRKACB/PRKACA.
PRKACB/PRKACA activates CREB1 group (CREB1, ATF2, ATF4, CREB3L4, CREB3L2, CREB3L1, CREB3, CREB3L3, CREB5, ATF6B) by phosphorylation.
L-Noradrenaline activates ADRB1/ADRB2/ADRB3.
Nicotine activates ADRB1/ADRB2/ADRB3 and CHRNA9.
CHRNA9 activates PIK3CD group.
PIK3CD group activates RPS6KA2 group (RPS6KA2, RPS6KA3, RPS6KA6, RPS6KA1).
AKT3/AKT1/AKT2 activates ESR1/ESR2 by phosphorylation.
RPS6KA2 group activates ESR1/ESR2.
4-(N-Nitrosomethylamino)-1-(3-pyridyl)-1-butanone activates ADRB1/ADRB2/ADRB3 and CHRNA9.
Bisphenol A activates ESR1/ESR2.
ESR1/ESR2 activates SRC.
SRC activates HRAS group.
MAPK1 activates ESR1/ESR2 by phosphorylation.
Estradiol-17beta activates ESR1/ESR2.
Bisphenol A activates EGFR.
EGFR activates GRB2.
GRB2 activates SOS2/SOS1.
SOS2/SOS1 activates HRAS group.
The complex of VDR/FOS/JUN + ESR1/ESR2 induces expression of CHRNA9 and CCND3.
Arsenite/Sodium arsenite activates EGFR.
EGFR activates PIK3CD group.
AKT3/AKT1/AKT2 indirectly activates MTOR.
MTOR inhibits EIF4EBP1 by phosphorylation.
MTOR activates RPS6KB1/RPS6KB2 by phosphorylation.
Progesterone activates PAQR7/PAQR8/PAQR5, PGR and AR.
PAQR7/PAQR8/PAQR5 activates PIK3CD group.
Medroxyprogesterone acetate activates PAQR7/PAQR8/PAQR5, the complex of PGR + SRC, PGR and AR.
The complex of PGR + SRC activates PIK3CD group and GRB2.
PGR induces expression of CCND1, TNFSF11, STAT5B/117014072 [STAT5A], BCL6, KLF5, KLF4, WNT1, NOTCH2 and JAG1.
ESR1/ESR2 induces expression of EGF, FGF18 group (FGF18, FGF20, FGF9, FGF5, FGF7, FGF10, FGF16, FGF6, FGF3, FGF4, FGF8, FGF17, FGF22) and DLL1/DLL4/DLL3.
2,3,7,8-Tetrachlorodibenzodioxin activates AHR.
Benzo[a]pyrene activates AHR.
Hexachlorobenzene activates AHR.
3,3',4,4',5-Pentachlorobiphenyl activates AHR.
DDT activates NR1I3.
The complex of AHR + ARNT induces expression of 117024155 [CYP1A1], 117033397 [CYP1B1], EPHX1 group (EPHX1, EPHX2, EPHX3, EPHX4), GSTM3 group (GSTM3, MGST3, GSTT2B, MGST1, GSTO2, GSTO1, MGST2, 117014511 [GST], 117014512 [GST], 117017202 [GST], 117017588 [GST], 117017622 [GST], 117017636 [GST], 117017875 [GST], 117020738 [GST], 117026457 [GST], 117028084 [GST], 117033447 [GST]), UGT2A2 group (UGT2A2, UGT2B4, 117022636 [UGT], 117025807 [UGT]) and 117035075 [CYP2B].
Bis(2-ethylhexyl)phthalate activates PPARA.
Di(2-ethylhexyl) adipate activates PPARA.
Nafenopin activates PPARA.
Clofibrate activates PPARA.
Phenobarbital activates NR1I3.
Gemfibrozil activates PPARA.
Trichloroacetate activates PPARA.
The complex of NR1I3 + RXRA/RXRB/RXRG induces expression of 117035075 [CYP2B], 117024570 [CYP3A]/117024571 [CYP3A]/117024573 [CYP3A] and 117024155 [CYP1A1]/117022727 [CYP1A2].
PPARA binds RXRA/RXRB/RXRG.

Genes
UGT2A2 (117022250): UDP-glucuronosyltransferase 2A2 isoform X1 [K00699; EC 2.4.1.17]
117022636: UDP-glucuronosyltransferase 2B31-like [K00699; EC 2.4.1.17]
UGT2B4 (117022641): UDP-glucuronosyltransferase 2B4 [K00699; EC 2.4.1.17]
117025807: UDP-glucuronosyltransferase 1-1-like isoform X1 [K00699; EC 2.4.1.17]
GSTM3 (117014255): glutathione S-transferase Mu 3 [K00799; EC 2.5.1.18]
MGST3 (117014493): microsomal glutathione S-transferase 3 [K00799; EC 2.5.1.18]
117014511: glutathione S-transferase Mu 1 [K00799; EC 2.5.1.18]
117014512: glutathione S-transferase Mu 1 [K00799; EC 2.5.1.18]
117017202: glutathione S-transferase theta-3-like isoform X1 [K00799; EC 2.5.1.18]
117017588: glutathione S-transferase theta-4-like [K00799; EC 2.5.1.18]
117017622: glutathione S-transferase A4 [K00799; EC 2.5.1.18]
117017636: glutathione S-transferase A4-like isoform X1 [K00799; EC 2.5.1.18]
117017875: glutathione S-transferase theta-2B-like [K00799; EC 2.5.1.18]
GSTT2B (117017876): LOW QUALITY PROTEIN: glutathione S-transferase theta-2B [K00799; EC 2.5.1.18]
117020738: glutathione S-transferase A2 isoform X1 [K00799; EC 2.5.1.18]
117026457: microsomal glutathione S-transferase 3-like [K00799; EC 2.5.1.18]
117028084: glutathione S-transferase Mu 4-like [K00799; EC 2.5.1.18]
MGST1 (117029065): microsomal glutathione S-transferase 1 [K00799; EC 2.5.1.18]
117033447: microsomal glutathione S-transferase 3-like [K00799; EC 2.5.1.18]
GSTO2 (117035793): glutathione S-transferase omega-2 isoform X1 [K00799; EC 2.5.1.18]
GSTO1 (117035988): glutathione S-transferase omega-1 [K00799; EC 2.5.1.18]
MGST2 (117038400): microsomal glutathione S-transferase 2 isoform X1 [K00799; EC 2.5.1.18]
PIK3CD (117027443): phosphatidylinositol 4,5-bisphosphate 3-kinase catalytic subunit delta isoform isoform X1 [K00922; EC 2.7.1.153]
PIK3CA (117035064): phosphatidylinositol 4,5-bisphosphate 3-kinase catalytic subunit alpha isoform [K00922; EC 2.7.1.153]
PIK3CB (117037029): phosphatidylinositol 4,5-bisphosphate 3-kinase catalytic subunit beta isoform [K00922; EC 2.7.1.153]
EPHX1 (117018666): epoxide hydrolase 1 [K01253; EC 3.3.2.9]
BAD (117030073): bcl2-associated agonist of cell death [K02158]
BCL2 (117011845): apoptosis regulator Bcl-2 [K02161]
CDC6 (117013300): cell division control protein 6 [K02213]
NFKB1 (117022439): nuclear factor NF-kappa-B p105 subunit isoform X1 [K02580]
PIK3R1 (117024531): phosphatidylinositol 3-kinase regulatory subunit alpha isoform X1 [K02649]
PIK3R3 (117027160): phosphoinositide-3-kinase regulatory subunit alpha/beta/delta [K02649]
PIK3R2 (117038261): phosphatidylinositol 3-kinase regulatory subunit beta isoform X1 [K02649]
PRKCA (117012818): protein kinase C alpha type isoform X1 [K02677; EC 2.7.11.13]
117013636: GTPase HRas-like [K02833]
HRAS (117029835): LOW QUALITY PROTEIN: GTPase HRas [K02833]
SOS2 (117022939): son of sevenless homolog 2 isoform X1 [K03099]
SOS1 (117032869): son of sevenless homolog 1 isoform X1 [K03099]
WNT1 (117029017): proto-oncogene Wnt-1 [K03209]
HSP90AB1 (117017906): heat shock protein HSP 90-beta [K04079]
117023049: LOW QUALITY PROTEIN: heat shock protein HSP 90-beta-like [K04079]
HSP90AA1 (117023744): heat shock protein HSP 90-alpha [K04079]
117036086: heat shock protein HSP 90-alpha-like [K04079]
ADRB1 (117035752): beta-1 adrenergic receptor [K04141]
ADRB2 (117016786): beta-2 adrenergic receptor [K04142]
ADRB3 (117021619): beta-3 adrenergic receptor isoform X1 [K04143]
CACNA1A (117037598): voltage-dependent P/Q-type calcium channel subunit alpha-1A isoform X1 [K04344]
PRKACB (117027001): cAMP-dependent protein kinase catalytic subunit beta isoform X1 [K04345; EC 2.7.11.11]
PRKACA (117037860): cAMP-dependent protein kinase catalytic subunit alpha [K04345; EC 2.7.11.11]
EGF (117021897): pro-epidermal growth factor isoform X1 [K04357]
FGF18 (117016767): fibroblast growth factor 18 [K04358]
FGF20 (117021496): fibroblast growth factor 20 [K04358]
FGF9 (117021758): fibroblast growth factor 9 [K04358]
FGF5 (117022308): fibroblast growth factor 5 isoform X1 [K04358]
FGF7 (117023393): fibroblast growth factor 7 [K04358]
FGF10 (117025364): fibroblast growth factor 10 [K04358]
FGF16 (117027635): fibroblast growth factor 16 [K04358]
FGF6 (117028974): fibroblast growth factor 6 [K04358]
FGF3 (117030196): fibroblast growth factor 3 [K04358]
FGF4 (117030198): fibroblast growth factor 4 [K04358]
FGF8 (117036181): fibroblast growth factor 8 isoform X1 [K04358]
FGF17 (117038202): fibroblast growth factor 17 isoform X1 [K04358]
FGF22 (117038267): fibroblast growth factor 22 [K04358]
EGFR (117012187): epidermal growth factor receptor isoform X1 [K04361; EC 2.7.10.1]
GRB2 (117013296): growth factor receptor-bound protein 2 [K04364]
RAF1 (117037259): RAF proto-oncogene serine/threonine-protein kinase isoform X1 [K04366; EC 2.7.11.1]
MAP2K1 (117022968): dual specificity mitogen-activated protein kinase kinase 1 [K04368; EC 2.7.12.2]
MAP2K2 (117037633): dual specificity mitogen-activated protein kinase kinase 2 [K04369; EC 2.7.12.2]
MAPK1 (117017296): mitogen-activated protein kinase 1 [K04371; EC 2.7.11.24]
RPS6KA2 (117019062): ribosomal protein S6 kinase alpha-2 isoform X1 [K04373; EC 2.7.11.1]
RPS6KA3 (117021692): ribosomal protein S6 kinase alpha-3 isoform X1 [K04373; EC 2.7.11.1]
RPS6KA6 (117022043): ribosomal protein S6 kinase alpha-6 isoform X1 [K04373; EC 2.7.11.1]
RPS6KA1 (117026980): ribosomal protein S6 kinase alpha-1 isoform X1 [K04373; EC 2.7.11.1]
ATF4 (117028134): cyclic AMP-dependent transcription factor ATF-4 [K04374]
MYC (117034063): myc proto-oncogene protein [K04377]
FOS (117024158): proto-oncogene c-Fos [K04379]
ARRB2 (117012936): beta-arrestin-2 [K04439]
ARRB1 (117029970): beta-arrestin-1 isoform X1 [K04439]
JAK2 (117031937): tyrosine-protein kinase JAK2 [K04447; EC 2.7.10.2]
JUN (117027175): transcription factor AP-1 [K04448]
ATF2 (117025773): cyclic AMP-dependent transcription factor ATF-2 isoform X1 [K04450]
AKT3 (117018458): RAC-gamma serine/threonine-protein kinase isoform X1 [K04456; EC 2.7.11.1]
AKT1 (117023560): RAC-alpha serine/threonine-protein kinase isoform X1 [K04456; EC 2.7.11.1]
AKT2 (117035083): RAC-beta serine/threonine-protein kinase [K04456; EC 2.7.11.1]
CCND1 (117030194): G1/S-specific cyclin-D1 [K04503]
GNAI1 (117012484): guanine nucleotide-binding protein G(i) subunit alpha-1 [K04630]
GNAI3 (117014645): guanine nucleotide-binding protein G(i) subunit alpha [K04630]
GNAI2 (117036905): guanine nucleotide-binding protein G(i) subunit alpha-2 [K04630]
GNAS (117015705): guanine nucleotide-binding protein G(s) subunit alpha isoforms XLas isoform X1 [K04632]
117015708: neuroendocrine secretory protein 55 [K04632]
RPS6KB1 (117013759): ribosomal protein S6 kinase beta-1 isoform X1 [K04688; EC 2.7.11.1]
RPS6KB2 (117029822): ribosomal protein S6 kinase beta-2 isoform X1 [K04688; EC 2.7.11.1]
STAT3 (117013100): signal transducer and activator of transcription 3 isoform X1 [K04692]
XIAP (117021889): E3 ubiquitin-protein ligase XIAP [K04725; EC 2.3.2.27]
117029051: LOW QUALITY PROTEIN: E3 ubiquitin-protein ligase XIAP-like [K04725; EC 2.3.2.27]
RELA (117030742): transcription factor p65 isoform X1 [K04735]
CHRNA3 (117018989): neuronal acetylcholine receptor subunit alpha-3 [K04805]
CHRNA4 (117015692): neuronal acetylcholine receptor subunit alpha-4 [K04806]
117018979: nicotinic acetylcholine receptor alpha-7 [K04809]
CHRNA9 (117022314): neuronal acetylcholine receptor subunit alpha-9 [K04810]
CHRNB2 (117014568): neuronal acetylcholine receptor subunit beta-2 [K04813]
CHRNB4 (117018902): neuronal acetylcholine receptor subunit beta-4 [K04815]
CACNA1B (117032070): LOW QUALITY PROTEIN: voltage-dependent N-type calcium channel subunit alpha-1B [K04849]
CACNA1C (117029264): voltage-dependent L-type calcium channel subunit alpha-1C isoform X1 [K04850]
CACNA1D (117036785): voltage-dependent L-type calcium channel subunit alpha-1D isoform X1 [K04851]
CACNA1F (117023033): voltage-dependent L-type calcium channel subunit alpha-1F isoform X1 [K04853]
CACNA1S (117018578): voltage-dependent L-type calcium channel subunit alpha-1S isoform X1 [K04857]
VEGFA (117016780): vascular endothelial growth factor A isoform X1 [K05448]
TNFSF11 (117021430): tumor necrosis factor ligand superfamily member 11 [K05473]
SRC (117015911): proto-oncogene tyrosine-protein kinase Src isoform X1 [K05704; EC 2.7.10.2]
CREB1 (117025697): cyclic AMP-responsive element-binding protein 1 isoform X1 [K05870]
DLL1 (117019076): LOW QUALITY PROTEIN: delta-like protein 1 [K06051]
DLL4 (117024150): delta-like protein 4 [K06051]
DLL3 (117035045): delta-like protein 3 [K06051]
JAG1 (117015988): protein jagged-1 [K06052]
RB1 (117021434): retinoblastoma-associated protein [K06618]
CDC25A (117037274): M-phase inducer phosphatase 1 isoform X1 [K06645; EC 3.1.3.48]
MTOR (117026614): serine/threonine-protein kinase mTOR [K07203; EC 2.7.11.1]
EIF4EBP1 (117021620): eukaryotic translation initiation factor 4E-binding protein 1 [K07205]
IKBKE (117014466): inhibitor of nuclear factor kappa-B kinase subunit epsilon isoform X1 [K07211; EC 2.7.11.10]
PPARA (117028533): peroxisome proliferator-activated receptor alpha [K07294]
117024155: cytochrome P450 1A1 [K07408; EC 1.14.14.1]
117022727: cytochrome P450 1A2 [K07409; EC 1.14.14.1]
117033397: cytochrome P450 1B1 [K07410; EC 1.14.14.1]
117035075: cytochrome P450 2B11-like isoform X1 [K07412; EC 1.14.14.1]
117024570: cytochrome P450 3A12-like isoform X1 [K07424; EC 1.14.14.1]
117024571: cytochrome P450 3A12-like isoform X1 [K07424; EC 1.14.14.1]
117024573: cytochrome P450 3A12-like [K07424; EC 1.14.14.1]
KRAS (117028978): GTPase KRas isoform X1 [K07827]
NRAS (117014672): GTPase NRas [K07828]
ADCY1 (117012305): adenylate cyclase type 1 isoform X1 [K08041; EC 4.6.1.1]
ADCY2 (117025090): adenylate cyclase type 2 [K08042; EC 4.6.1.1]
ADCY3 (117032856): adenylate cyclase type 3 isoform X1 [K08043; EC 4.6.1.1]
ADCY4 (117024169): adenylate cyclase type 4 isoform X1 [K08044; EC 4.6.1.1]
ADCY5 (117031053): adenylate cyclase type 5 isoform X1 [K08045; EC 4.6.1.1]
ADCY6 (117028303): adenylate cyclase type 6 [K08046; EC 4.6.1.1]
ADCY7 (117034378): adenylate cyclase type 7 isoform X1 [K08047; EC 4.6.1.1]
ADCY8 (117033942): adenylate cyclase type 8 isoform X1 [K08048; EC 4.6.1.1]
ADCY9 (117019474): adenylate cyclase type 9 [K08049; EC 4.6.1.1]
RXRA (117031706): retinoic acid receptor RXR-alpha [K08524]
RXRB (117018499): retinoid X receptor beta [K08525]
RXRG (117014490): retinoid X receptor gamma [K08526]
VDR (117028540): vitamin D3 receptor [K08539]
NR1I3 (117014746): constitutive androstane receptor [K08541]
ESR1 (117020528): estrogen receptor [K08550]
ESR2 (117022805): estrogen receptor beta [K08551]
PGR (117030562): progesterone receptor isoform X1 [K08556]
AR (117026850): androgen receptor [K08557]
EPHX2 (117037789): bifunctional epoxide hydrolase 2 isoform X1 [K08726; EC 3.3.2.10, 3.1.3.76]
BIRC5 (117014004): baculoviral IAP repeat-containing protein 5 [K08731]
CREB5 (117012438): cyclic AMP-responsive element-binding protein 5 isoform X1 [K09047]
CREB3L4 (117015251): cyclic AMP-responsive element-binding protein 3-like protein 4 isoform X1 [K09048]
CREB3L2 (117018063): cyclic AMP-responsive element-binding protein 3-like protein 2 isoform X1 [K09048]
CREB3L1 (117031331): cyclic AMP-responsive element-binding protein 3-like protein 1 [K09048]
CREB3 (117031476): cyclic AMP-responsive element-binding protein 3 [K09048]
CREB3L3 (117037901): cyclic AMP-responsive element-binding protein 3-like protein 3 isoform X1 [K09048]
ATF6B (117016491): cyclic AMP-dependent transcription factor ATF-6 beta [K09049]
AHR (117012365): aryl hydrocarbon receptor [K09093]
ARNT (117014588): aryl hydrocarbon receptor nuclear translocator isoform X1 [K09097]
KLF5 (117021562): krueppel-like factor 5 [K09206]
HSP90B1 (117028695): endoplasmin [K09487]
CCND3 (117017078): G1/S-specific cyclin-D3 isoform X1 [K10152]
117014072: signal transducer and activator of transcription 5A [K11223]
STAT5B (117014073): signal transducer and activator of transcription 5B [K11224]
KPNB1 (117013167): importin subunit beta-1 [K14293]
KPNA5 (117020604): importin subunit alpha-6 isoform X1 [K15042]
KPNA6 (117026785): importin subunit alpha-7 isoform X1 [K15042]
KPNA2 (117014055): importin subunit alpha-1 [K15043]
117016400: LOW QUALITY PROTEIN: importin subunit alpha-1-like [K15043]
KPNA7 (117016918): importin subunit alpha-8 [K15043]
BCL6 (117032356): B-cell lymphoma 6 protein [K15618]
PTGES3 (117028931): prostaglandin E synthase 3 [K15730; EC 5.3.99.3]
E2F1 (117016274): transcription factor E2F1 [K17454]
AIPL1 (117013585): AH receptor-interacting protein [K17767]
AIP (117030076): AH receptor-interacting protein [K17767]
KLF4 (117032340): krueppel-like factor 4 [K17846]
FGF2 (117037862): LOW QUALITY PROTEIN: fibroblast growth factor 2 [K18497]
PRKCB (117019414): protein kinase C beta type isoform X1 [K19662; EC 2.7.11.13]
PRKCG (117035150): protein kinase C gamma type [K19663; EC 2.7.11.13]
NOTCH2 (117014380): neurogenic locus notch homolog protein 2 [K20994]
EPHX3 (117037837): epoxide hydrolase 3 [K22368; EC 3.3.2.10]
EPHX4 (117027327): epoxide hydrolase 4 [K22369; EC 3.3.-.-]
KPNA3 (117021469): importin subunit alpha-4/3 [K23583]
KPNA4 (117035742): importin subunit alpha-4/3 [K23583]
KPNA1 (117034557): importin subunit alpha-5 [K23940]
PAQR7 (117027472): membrane progestin receptor alpha [K25039]
PAQR8 (117020182): membrane progestin receptor beta [K25040]
PAQR5 (117024126): membrane progestin receptor gamma [K25041]
